DUMP biosynthesis in Myroides phaeus

Class: Pyrimidine metabolism. Proteins placed by automatic annotation (unreviewed entries).

Sub-pathway: dUMP from dCTP (dUTP route)
Step 2 of 2: dUTP diphosphatase (EC 3.6.1.23). Genes: dut (SAMN05421818_101193, A0A1G8B6E0)
  dUTP + H2O = dUMP + diphosphate + H(+) [RHEA:10248]
